EMBL GEMs Erythrobacter luteus KA37: genome-scale metabolic model of Erythrobacter luteus KA37
Built automatically with CarveMe from the RefSeq genome (Machado et al. 2018, PMID 30192979).

The model has 1440 reactions, 1079 metabolites and 582 genes. Metabolites by compartment: cytosol 771, periplasm 177, extracellular space 131.
The model file names no subsystems; reactions are grouped by the subsystem or pathway that their identifiers have in BiGG, VMH, KEGG or MetaCyc, so a group may be only a fragment of its pathway.

Subsystems (reactions, genes):
- Exchange and demand reactions: 133, 0
- Cofactor and Prosthetic Group Biosynthesis: 128, 92
- Glycerophospholipid metabolism: 105, 17
- Cell Envelope Biosynthesis: 105, 32
- Transport, Inner Membrane: 95, 20
- Alternate Carbon Metabolism: 72, 51
- Transport, Outer Membrane Porin: 65, 5
- Nucleotide Salvage Pathway: 63, 31
- Membrane Lipid Metabolism: 52, 23
- Transport: 44, 18
- Transport, extracellular: 39, 16
- Arginine and proline metabolism: 29, 24
- Inorganic Ion Transport and Metabolism: 26, 15
- Murein Recycling: 25, 16
- Purine and Pyrimidine Biosynthesis: 24, 21
- Transport, Outer Membrane: 23, 6
- Glycolysis / Gluconeogenesis: 22, 22
- Tyrosine, Tryptophan, and Phenylalanine Metabolism: 19, 19
- Valine, leucine, and isoleucine metabolism: 17, 15
- Lysine metabolism: 16, 8
- Reactions with no subsystem: 15, 8
- Oxidative Phosphorylation: 15, 17
- Cysteine Metabolism: 14, 23
- PHAs Metabolism: 14, 2
- Methionine Metabolism: 13, 11
- Threonine and Lysine Metabolism: 13, 15
- Pentose phosphate pathway: 12, 10
- Folate Metabolism: 12, 11
- Murein Biosynthesis: 12, 6
- Histidine metabolism: 11, 12
- Citric Acid Cycle: 10, 9
- Aromatic Compounds Degradation, B Ketoadipate pathway: 9, 4
- Carbohydrates and related molecules: 9, 6
- Glycine and Serine Metabolism: 9, 12
- Alanine and Aspartate Metabolism: 8, 8
- Aromatic Compound degradation: 7, 6
- Amino acids and related molecules: 7, 4
- Anaplerotic Reactions: 7, 8
- Tyrosine metabolism: 6, 4
- Vitamins and Cofactor Biosynthesis: 6, 4
- Pyruvate metabolism: 6, 6
- Lipids: 5, 2
- Fatty acid activation: 5, 5
- Central Metabolism: 5, 5
- Methylglyoxal Metabolism: 4, 3
- Valine, leucine and isoleucine degradation: 4, 2
- Glutamate metabolism: 4, 5
- Glycine, serine, alanine, and threonine metabolism: 4, 4
- Nitrogen metabolism: 4, 2
- NAD Metabolism: 4, 2
- Fatty Acid Degradation: 3, 5
- TCA cycle: 3, 2
- 4 hydroxyphenylacetate catabolism: 3, 1
- Polyprenyl Metabolism: 3, 2
- Galactose metabolism: 3, 0
- Glyoxylate Metabolism: 3, 2
- Nucleotide Metabolism: 2, 2
- Nucleotides: 2, 3
- Amino Acid Metabolism: 2, 3
- Glycerolipid metabolism: 2, 3
- Redox Metabolism: 2, 3
- Alternate Carbon and Nitrogen source, Amines and Polyamines Metabolism: 2, 1
- Starch and sucrose metabolism: 2, 2
- Other Amino Acid Metabolism: 2, 1
- Pyrimidine metabolism: 2, 1
- Folate biosynthesis: 2, 1
- Riboflavin metabolism: 2, 3
- Fructose and mannose metabolism: 2, 1
- Phosphate and sulfur: 2, 0
- Energy Metabolism: 2, 1
- Respiratory chain: 2, 2
- Putative Transporters: 2, 0
- Biomass and maintenance functions: 2, 2
- Respiration: 2, 2
- Nucleotides and nucleic acids: 2, 4
- Glycogen and sucrose metabolism: 2, 1
- Aminosugars metabolism: 1, 0
- Coenzymes and prosthetic groups: 1, 1
- Sulfur metabolism: 1, 1
- Cellulose Metabolism: 1, 0
- Purine metabolism: 1, 0
- UTP/CTP de novo Synthesis: 1, 1
- Membrane bioenergetics: 1, 0
- Glycolysis: 1, 0
- Glycine, serine and threonine metabolism: 1, 2
- One carbon pool by folate: 1, 3
- Membrane Metabolism: 1, 0
- Glyoxylate and dicarboxylate metabolism: 1, 2
- Calvin cycle/Pentose phosphate pathway: 1, 1
- Butanoate metabolism: 1, 1
- Laminarine Metabolism: 1, 1
- Inositol phosphate metabolism: 1, 1
- 1 2 Propanediol Catabolism: 1, 1
- Inositol Metabolism: 1, 1
- Other: 1, 0
- Glutathione metabolism: 1, 1
- Vitamin B6 metabolism: 1, 1
- Pyridoxine Metabolism: 1, 1
- Oxidoreduction of electron transfer metabolites: 1, 1
- SUCC transport: 1, 1
- Cofactor and Prosthetic Group Metabolism: 1, 2
- Thiamine metabolism: 1, 0

Biomass reaction Biomass reaction: 0.000215957 10-Formyltetrahydrofolate + 0.497466 L-Alanine + 0.000215957 S-Adenosyl-L-methionine + 0.286451 L-Arginine + 0.233442 L-Asparagine + 0.233442 L-Aspartate + 52.4155 ATP + 0.00504062 Calcium + 0.00504062 Chloride + 0.000557809 Coenzyme A + 9.68419e-05 Co2+ + 0.129292 CTP + 0.000686609 Cu2+ + 0.0886878 L-Cysteine + 0.0253397 DATP + 0.0261638 DCTP + 0.0261638 DGTP + 0.0253397 DTTP + 0.000215957 Flavin adenine dinucleotide oxidized + 0.00650293 Fe2+ + 0.00756142 Fe3+ + 0.254849 L-Glutamine + 0.254849 L-Glutamate + 0.59329 Glycine + 0.208303 GTP + 47.0666 H2O + 0.0917461 L-Histidine + 0.281354 L-Isoleucine + 0.189029 Potassium + 0.436303 L-Leucine + 0.332324 L-Lysine + 0.148832 L-Methionine + 0.00840103 Magnesium + 0.000215957 5,10-Methylenetetrahydrofolate + 0.000669178 Mn2+ + 9.68419e-05 Menaquinol 8 + 0.00177318 Nicotinamide adenine dinucleotide + 0.000432883 Nicotinamide adenine dinucleotide phosphate + 0.179414 L-Phenylalanine + 0.214074 L-Proline + 0.000215957 Pyridoxal 5'-phosphate + 0.000215957 Riboflavin + 0.208977 L-Serine + 0.004201 Sulfate + 0.000215957 5,6,7,8-Tetrahydrofolate + 0.000215957 Thiamine diphosphate + 0.245675 L-Threonine + 0.0550478 L-Tryptophan + 0.133541 L-Tyrosine + 0.0968419 Undecaprenyl-diphospho-N-acetylmuramoyl-(N-acetylglucosamine)-L-ala-D-glu-meso-2,6-diaminopimeloyl-D-ala-D-ala + 0.139553 UTP + 0.409798 L-Valine + 0.000330231 Zinc => 52.2462 ADP + 52.2462 H+ + 52.242 Phosphate + 0.749462 Diphosphate